Organism: Chlamydomonas reinhardtii
Source: MapMan bin assignment (PLAZA 5.0)

Genes assigned to this bin (1):
- CHLRE_01g022600v5 (uncharacterized protein)

MapMan bin: Protein modification > tyrosine sulfation > tyrosyl protein sulfotransferase
Identifier: 18.6.1
Parent bin: Protein modification > tyrosine sulfation
